# Multi-process regulation > phosphatidylinositol and inositol phosphate system > degradation > inositol-polyphosphate 1-phosphatase (SAL)

Organism: Sorghum bicolor
Source: MapMan bin assignment (PLAZA 5.0)

Genes assigned to this bin (2):
- LOC8054114 (3'(2'),5'-bisphosphate nucleotidase)
- LOC8082771 (3'(2'),5'-bisphosphate nucleotidase)

Identifier: 27.5.2.3
Parent bin: Multi-process regulation > phosphatidylinositol and inositol phosphate system > degradation
